Protein glycosylation in Muntiacus reevesi

Class: Protein modification. Proteins placed by automatic annotation (unreviewed entries).

Member: alpha-1,3-mannosyl-glycoprotein 2-beta-N-acetylglucosaminyltransferase (EC 2.4.1.101). Genes: FD755_000363 (A0A5J5MYB1)
  N(4)-(alpha-D-Man-(1->3)-[alpha-D-Man-(1->3)-[alpha-D-Man-(1->6)]-alpha-D-Man-(1->6)]-beta-D-Man-(1->4)-beta-D-GlcNAc-(1->4)-beta-D-GlcNAc)-L-asparaginyl-[protein] (N-glucan mannose isomer 5A1,2) + UDP-N-acetyl-alpha-D-glucosamine = N(4)-{beta-D-GlcNAc-(1->2)-alpha-D-Man-(1->3)-[alpha-D-Man-(1->3)-[alpha-D-Man-(1->6)]-alpha-D-Man-(1->6)]-beta-D-Man-(1->4)-beta-D-GlcNAc-(1->4)-beta-D-GlcNAc}-L-asparaginyl-[protein] + UDP + H(+) [RHEA:11456]
Member: alpha-1,6-mannosyl-glycoprotein 2-beta-N-acetylglucosaminyltransferase (EC 2.4.1.143). Genes: FD755_013541 (A0A5N3XMJ8)
  an N(4)-{beta-D-GlcNAc-(1->2)-alpha-D-Man-(1->3)-[alpha-D-Man-(1->6)]-beta-D-Man-(1->4)-beta-D-GlcNAc-(1->4)-beta-D-GlcNAc}-L-asparaginyl-[protein] + UDP-N-acetyl-alpha-D-glucosamine = N(4)-{beta-D-GlcNAc-(1->2)-alpha-D-Man-(1->3)-[beta-D-GlcNAc-(1->2)-alpha-D-Man-(1->6)]-beta-D-Man-(1->4)-beta-D-GlcNAc-(1->4)-beta-D-GlcNAc}-L-asparaginyl-[protein] + UDP + H(+) [RHEA:12941]
Member: UDP-N-acetylglucosamine--dolichyl-phosphate N-acetylglucosaminephosphotransferase (EC 2.7.8.15). Genes: FD755_017411 (A0A5N3XAA6)
  a di-trans,poly-cis-dolichyl phosphate + UDP-N-acetyl-alpha-D-glucosamine = an N-acetyl-alpha-D-glucosaminyl-diphospho-di-trans,poly-cis-dolichol + UMP [RHEA:13289]
Member: dolichyldiphosphatase (EC 3.6.1.43). Genes: FD755_007090 (A0A5J5MFW0)
  a di-trans,poly-cis-dolichyl diphosphate + H2O = a di-trans,poly-cis-dolichyl phosphate + phosphate + H(+) [RHEA:14385]
Member: xylosylprotein 4-beta-galactosyltransferase (EC 2.4.1.133). Genes: FD755_002185 (A0A5J5N6J8)
  3-O-(beta-D-xylosyl)-L-seryl-[protein] + UDP-alpha-D-galactose = 3-O-(beta-D-galactosyl-(1->4)-beta-D-xylosyl)-L-seryl-[protein] + UDP + H(+) [RHEA:15297]
Member: N-acetylgalactosaminide beta-1,3-galactosyltransferase (EC 2.4.1.122). Genes: FD755_012200 (A0A5N3XNN9)
  an N-acetyl-alpha-D-galactosaminyl derivative + UDP-alpha-D-galactose = a beta-D-galactosyl-(1->3)-N-acetyl-alpha-D-galactosaminyl derivative + UDP + H(+) [RHEA:15621]
  a 3-O-[N-acetyl-alpha-D-galactosaminyl]-L-threonyl-[protein] + UDP-alpha-D-galactose = a 3-O-[beta-D-galactosyl-(1->3)-N-acetyl-alpha-D-galactosaminyl]-L-threonyl-[protein] + UDP + H(+) [RHEA:56196]
  a 3-O-[N-acetyl-alpha-D-galactosaminyl]-L-seryl-[protein] + UDP-alpha-D-galactose = a 3-O-[beta-D-galactosyl-(1->3)-N-acetyl-alpha-D-galactosaminyl]-L-seryl-[protein] + UDP + H(+) [RHEA:56200]
Member: alpha-1,6-mannosyl-glycoprotein 6-beta-N-acetylglucosaminyltransferase (EC 2.4.1.155). Genes: FD755_007296 (A0A5J5MJ37), FD755_020574 (A0A5N3WZF6)
  N(4)-{beta-D-GlcNAc-(1->2)-[beta-D-GlcNAc-(1->4)]-alpha-D-Man-(1->3)-[beta-D-GlcNAc-(1->2)-alpha-D-Man-(1->6)]-beta-D-Man-(1->4)-beta-D-GlcNAc-(1->4)-beta-D-GlcNAc}-L-asparaginyl-[protein] + UDP-N-acetyl-alpha-D-glucosamine = N(4)-{beta-D-GlcNAc-(1->2)-[beta-D-GlcNAc-(1->4)]-alpha-D-Man-(1->3)-[beta-D-GlcNAc-(1->2)-[beta-D-GlcNAc-(1->6)]-alpha-D-Man-(1->6)]-beta-D-Man-(1->4)-beta-D-GlcNAc-(1->4)-beta-D-GlcNAc}-L-asparaginyl-[protein] + UDP + H(+) [RHEA:16921]
Member: dolichyl-phosphate-mannose--protein mannosyltransferase (EC 2.4.1.109). Genes: FD755_007712 (A0A5J5MLW3), FD755_013903 (A0A5N3XSC6)
  a di-trans,poly-cis-dolichyl beta-D-mannosyl phosphate + L-seryl-[protein] = 3-O-(alpha-D-mannosyl)-L-seryl-[protein] + a di-trans,poly-cis-dolichyl phosphate + H(+) [RHEA:17377]
  a di-trans,poly-cis-dolichyl beta-D-mannosyl phosphate + L-threonyl-[protein] = 3-O-(alpha-D-mannosyl)-L-threonyl-[protein] + a di-trans,poly-cis-dolichyl phosphate + H(+) [RHEA:53396]
Member: N-acetyllactosamine synthase (EC 2.4.1.90); beta-N-acetylglucosaminylglycopeptide beta-1,4-galactosyltransferase (EC 2.4.1.38). Genes: FD755_000301 (A0A5J5MYF5), FD755_014156 (A0A5N3XII5)
  N-acetyl-D-glucosamine + UDP-alpha-D-galactose = beta-D-galactosyl-(1->4)-N-acetyl-D-glucosamine + UDP + H(+) [RHEA:17745]
  an N-acetyl-beta-D-glucosaminyl derivative + UDP-alpha-D-galactose = a beta-D-galactosyl-(1->4)-N-acetyl-beta-D-glucosaminyl derivative + UDP + H(+) [RHEA:22932]
  a neolactoside IV(3)-beta-GlcNAc-nLc4Cer + UDP-alpha-D-galactose = a neolactoside nLc6Cer + UDP + H(+) [RHEA:62548]
  a beta-D-glucosylceramide + UDP-alpha-D-galactose = a beta-D-galactosyl-(1->4)-beta-D-glucosyl-(1<->1)-ceramide + UDP + H(+) [RHEA:62552]
Member: N-acetyllactosamine synthase (EC 2.4.1.90); beta-N-acetylglucosaminylglycopeptide beta-1,4-galactosyltransferase (EC 2.4.1.38). Genes: FD755_015099 (A0A5N3XHQ9)
  N-acetyl-D-glucosamine + UDP-alpha-D-galactose = beta-D-galactosyl-(1->4)-N-acetyl-D-glucosamine + UDP + H(+) [RHEA:17745]
  an N-acetyl-beta-D-glucosaminyl derivative + UDP-alpha-D-galactose = a beta-D-galactosyl-(1->4)-N-acetyl-beta-D-glucosaminyl derivative + UDP + H(+) [RHEA:22932]
  a beta-D-glucosylceramide + UDP-alpha-D-galactose = a beta-D-galactosyl-(1->4)-beta-D-glucosyl-(1<->1)-ceramide + UDP + H(+) [RHEA:62552]
  a neolactoside IV(3)-beta-GlcNAc-nLc4Cer + UDP-alpha-D-galactose = a neolactoside nLc6Cer + UDP + H(+) [RHEA:62548]
Member: N-acetyllactosamine synthase (EC 2.4.1.90); neolactotriaosylceramide beta-1,4-galactosyltransferase (EC 2.4.1.275); beta-N-acetylglucosaminylglycopeptide beta-1,4-galactosyltransferase (EC 2.4.1.38). Genes: FD755_000098 (A0A5J5MYK6)
  N-acetyl-D-glucosamine + UDP-alpha-D-galactose = beta-D-galactosyl-(1->4)-N-acetyl-D-glucosamine + UDP + H(+) [RHEA:17745]
  a beta-D-GlcNAc-(1->3)-beta-D-Gal-(1->4)-beta-D-Glc-(1<->1)-Cer(d18:1(4E)) + UDP-alpha-D-galactose = a neolactoside nLc4Cer(d18:1(4E)) + UDP + H(+) [RHEA:31499]
  an N-acetyl-beta-D-glucosaminyl derivative + UDP-alpha-D-galactose = a beta-D-galactosyl-(1->4)-N-acetyl-beta-D-glucosaminyl derivative + UDP + H(+) [RHEA:22932]
  a beta-D-glucosylceramide + UDP-alpha-D-galactose = a beta-D-galactosyl-(1->4)-beta-D-glucosyl-(1<->1)-ceramide + UDP + H(+) [RHEA:62552]
  a neolactoside IV(3)-beta-GlcNAc-nLc4Cer + UDP-alpha-D-galactose = a neolactoside nLc6Cer + UDP + H(+) [RHEA:62548]
Member: N-acetylglucosaminyl-proteoglycan 4-beta-glucuronosyltransferase (EC 2.4.1.225). Genes: FD755_016908 (A0A5N3XE76)
  3-O-{alpha-D-GlcNAc-[(1->4)-beta-D-GlcA-(1->4)-alpha-D-GlcNAc](n)-(1->4)-beta-D-GlcA-(1->3)-beta-D-Gal-(1->3)-beta-D-Gal-(1->4)-beta-D-Xyl}-L-seryl-[protein] + UDP-alpha-D-glucuronate = 3-O-{[(1->4)-beta-D-GlcA-(1->4)-alpha-D-GlcNAc](n+1)-(1->4)-beta-D-GlcA-(1->3)-beta-D-Gal-(1->3)-beta-D-Gal-(1->4)-beta-D-Xyl}-L-seryl-[protein] + UDP + H(+) [RHEA:20908]
Member: dolichyl-phosphate beta-D-mannosyltransferase (EC 2.4.1.83). Genes: FD755_004314 (A0A5J5MRD2), FD755_006774 (A0A5J5MYH2)
  a di-trans,poly-cis-dolichyl phosphate + GDP-alpha-D-mannose = a di-trans,poly-cis-dolichyl beta-D-mannosyl phosphate + GDP [RHEA:21184]
Member: dolichyl-diphosphooligosaccharide--protein glycotransferase (EC 2.4.99.18). Genes: FD755_011229 (A0A5N3XU05), FD755_010079 (A0A5N3XXN7)
  a di-trans,poly-cis-dolichyl diphosphooligosaccharide + L-asparaginyl-[protein] = N(4)-(oligosaccharide-(1->4)-N-acetyl-beta-D-glucosaminyl-(1->4)-N-acetyl-beta-D-glucosaminyl)-L-asparaginyl-[protein] + a di-trans,poly-cis-dolichyl diphosphate + H(+) [RHEA:22980]
Member: galactosylgalactosylxylosylprotein 3-beta-glucuronosyltransferase (EC 2.4.1.135). Genes: FD755_021689 (A0A5N3W212), FD755_017723 (A0A5N3XBH5), FD755_011723 (A0A5N3XTV1)
  3-O-(beta-D-galactosyl-(1->3)-beta-D-galactosyl-(1->4)-beta-D-xylosyl)-L-seryl-[protein] + UDP-alpha-D-glucuronate = 3-O-(beta-D-GlcA-(1->3)-beta-D-Gal-(1->3)-beta-D-Gal-(1->4)-beta-D-Xyl)-L-seryl-[protein] + UDP + H(+) [RHEA:24168]
Member: GDP-Man:Man1GlcNAc2-PP-dolichol alpha-1,3-mannosyltransferase (EC 2.4.1.132); GDP-Man:Man2GlcNAc2-PP-dolichol alpha-1,6-mannosyltransferase (EC 2.4.1.257). Genes: FD755_019673 (A0A5N3X651)
  a beta-D-Man-(1->4)-beta-D-GlcNAc-(1->4)-alpha-D-GlcNAc-diphospho-di-trans,poly-cis-dolichol + GDP-alpha-D-mannose = an alpha-D-Man-(1->3)-beta-D-Man-(1->4)-beta-D-GlcNAc-(1->4)-alpha-D-GlcNAc-diphospho-di-trans,poly-cis-dolichol + GDP + H(+) [RHEA:29515]
  an alpha-D-Man-(1->3)-beta-D-Man-(1->4)-beta-D-GlcNAc-(1->4)-alpha-D-GlcNAc-diphospho-di-trans,poly-cis-dolichol + GDP-alpha-D-mannose = an alpha-D-Man-(1->3)-[alpha-D-Man-(1->6)]-beta-D-Man-(1->4)-beta-D-GlcNAc-(1->4)-alpha-D-GlcNAc-diphospho-di-trans,poly-cis-dolichol + GDP + H(+) [RHEA:29519]
  an alpha-D-Man-(1->6)-beta-D-Man-(1->4)-beta-D-GlcNAc-(1->4)-alpha-D-GlcNAc-diphospho-di-trans,poly-cis-dolichol + GDP-alpha-D-mannose = an alpha-D-Man-(1->3)-[alpha-D-Man-(1->6)]-beta-D-Man-(1->4)-beta-D-GlcNAc-(1->4)-alpha-D-GlcNAc-diphospho-di-trans,poly-cis-dolichol + GDP + H(+) [RHEA:79027]
  a beta-D-Man-(1->4)-beta-D-GlcNAc-(1->4)-alpha-D-GlcNAc-diphospho-di-trans,poly-cis-dolichol + GDP-alpha-D-mannose = an alpha-D-Man-(1->6)-beta-D-Man-(1->4)-beta-D-GlcNAc-(1->4)-alpha-D-GlcNAc-diphospho-di-trans,poly-cis-dolichol + GDP + H(+) [RHEA:79023]
Member: GDP-Man:Man3GlcNAc2-PP-dolichol alpha-1,2-mannosyltransferase (EC 2.4.1.131). Genes: FD755_015480 (A0A5N3XI17)
  an alpha-D-Man-(1->3)-[alpha-D-Man-(1->6)]-beta-D-Man-(1->4)-beta-D-GlcNAc-(1->4)-alpha-D-GlcNAc-diphospho-di-trans,poly-cis-dolichol + 2 GDP-alpha-D-mannose = an alpha-D-Man-(1->2)-alpha-D-Man-(1->2)-alpha-D-Man-(1->3)-[alpha-D-Man-(1->6)]-beta-D-Man-(1->4)-beta-D-GlcNAc-(1->4)-alpha-D-GlcNAc-diphospho-di-trans,poly-cis-dolichol + 2 GDP + 2 H(+) [RHEA:29523]
Member: dolichyl-P-Man:Man5GlcNAc2-PP-dolichol alpha-1,3-mannosyltransferase (EC 2.4.1.258). Genes: FD755_014408 (A0A5N3XJJ8)
  an alpha-D-Man-(1->2)-alpha-D-Man-(1->2)-alpha-D-Man-(1->3)-[alpha-D-Man-(1->6)]-beta-D-Man-(1->4)-beta-D-GlcNAc-(1->4)-alpha-D-GlcNAc-diphospho-di-trans,poly-cis-dolichol + a di-trans,poly-cis-dolichyl beta-D-mannosyl phosphate = an alpha-D-Man-(1->2)-alpha-D-Man-(1->2)-alpha-D-Man-(1->3)-[alpha-D-Man-(1->3)-alpha-D-Man-(1->6)]-beta-D-Man-(1->4)-beta-D-GlcNAc-(1->4)-alpha-D-GlcNAc-diphospho-di-trans,poly-cis-dolichol + a di-trans,poly-cis-dolichyl phosphate + H(+) [RHEA:29527]
Member: dolichyl-P-Man:Man7GlcNAc2-PP-dolichol alpha-1,6-mannosyltransferase (EC 2.4.1.260). Genes: FD755_000274 (A0A5J5MXQ4)
  an alpha-D-Man-(1->2)-alpha-D-Man-(1->2)-alpha-D-Man-(1->3)-[alpha-D-Man-(1->2)-alpha-D-Man-(1->3)-alpha-D-Man-(1->6)]-beta-D-Man-(1->4)-beta-D-GlcNAc-(1->4)-alpha-D-GlcNAc-diphospho-di-trans,poly-cis-dolichol + a di-trans,poly-cis-dolichyl beta-D-mannosyl phosphate = an alpha-D-Man-(1->2)-alpha-D-Man-(1->2)-alpha-D-Man-(1->3)-[alpha-D-Man-(1->2)-alpha-D-Man-(1->3)-[alpha-D-Man-(1->6)]-alpha-D-Man-(1->6)]-beta-D-Man-(1->4)-beta-D-GlcNAc-(1->4)-alpha-D-GlcNAc-diphospho-di-trans,poly-cis-dolichol + a di-trans,poly-cis-dolichyl phosphate + H(+) [RHEA:29535]
Member: dolichyl-P-Glc:Man9GlcNAc2-PP-dolichol alpha-1,3-glucosyltransferase (EC 2.4.1.267). Genes: FD755_001474 (A0A5J5N1F6)
  an alpha-D-Man-(1->2)-alpha-D-Man-(1->2)-alpha-D-Man-(1->3)-[alpha-D-Man-(1->2)-alpha-D-Man-(1->3)-[alpha-D-Man-(1->2)-alpha-D-Man-(1->6)]-alpha-D-Man-(1->6)]-beta-D-Man-(1->4)-beta-D-GlcNAc-(1->4)-alpha-D-GlcNAc-diphospho-di-trans,poly-cis-dolichol + a di-trans,poly-cis-dolichyl beta-D-glucosyl phosphate = an alpha-D-Glc-(1->3)-alpha-D-Man-(1->2)-alpha-D-Man-(1->2)-alpha-D-Man-(1->3)-[alpha-D-Man-(1->2)-alpha-D-Man-(1->3)-[alpha-D-Man-(1->2)-alpha-D-Man-(1->6)]-alpha-D-Man-(1->6)]-beta-D-Man-(1->4)-beta-D-GlcNAc-(1->4)-alpha-D-GlcNAc-diphospho-di-trans,poly-cis-dolichol + a di-trans,poly-cis-dolichyl phosphate + H(+) [RHEA:30635]
Member: glucosylceramide beta-1,4-galactosyltransferase (EC 2.4.1.274). Genes: FD755_005646 (A0A5J5MU97), FD755_010293 (A0A5N3XZ65)
  a beta-D-glucosyl-(1<->1')-N-acylsphing-4-enine + UDP-alpha-D-galactose = a beta-D-Gal-(1->4)-beta-D-Glc-(1<->1)-Cer(d18:1(4E)) + UDP + H(+) [RHEA:31495]
Member: protein O-mannose beta-1,4-N-acetylglucosaminyltransferase (EC 2.4.1.312). Genes: FD755_009610 (A0A5N3XVR7)
  3-O-(alpha-D-mannosyl)-L-threonyl-[protein] + UDP-N-acetyl-alpha-D-glucosamine = 3-O-(N-acetyl-beta-D-glucosaminyl-(1->4)-alpha-D-mannosyl)-L-threonyl-[protein] + UDP + H(+) [RHEA:37663]
Member. Genes: FD755_011673 (A0A5N3XTP6)
  3-O-[beta-D-Xyl-(1->4)-Rib-ol-P-Rib-ol-P-3-beta-D-GalNAc-(1->3)-beta-D-GlcNAc-(1->4)-(O-6-P-alpha-D-Man)]-Thr-[protein] + UDP-alpha-D-glucuronate = 3-O-[beta-D-GlcA-(1->3)-beta-D-Xyl-(1->4)-Rib-ol-P-Rib-ol-P-3-beta-D-GalNAc-(1->3)-beta-D-GlcNAc-(1->4)-(O-6-P-alpha-D-Man)]-Thr-[protein] + UDP + H(+) [RHEA:46860]
Member. Genes: FD755_004219 (A0A5J5MS71)
  a ganglioside GM1 + GDP-beta-L-fucose = a ganglioside Fuc-GM1 + GDP + H(+) [RHEA:48292]
Member: type 2 galactoside alpha-(1,2)-fucosyltransferase (EC 2.4.1.344); type 1 galactoside alpha-(1,2)-fucosyltransferase (EC 2.4.1.69). Genes: FD755_006089 (A0A5J5MXM9)
  a ganglioside GM1 + GDP-beta-L-fucose = a ganglioside Fuc-GM1 + GDP + H(+) [RHEA:48292]
  a beta-D-galactosyl-(1->4)-N-acetyl-beta-D-glucosaminyl derivative + GDP-beta-L-fucose = an alpha-L-Fuc-(1->2)-beta-D-Gal-(1->4)-beta-D-GlcNAc derivative + GDP + H(+) [RHEA:50668]
  a ganglioside GA1 + GDP-beta-L-fucose = a ganglioside Fuc-GA1 + GDP + H(+) [RHEA:48320]
  beta-D-galactosyl-(1->3)-N-acetyl-D-galactosamine + GDP-beta-L-fucose = alpha-L-fucosyl-(1->2)-beta-D-galactosyl-(1->3)-N-acetyl-D-galactosamine + GDP + H(+) [RHEA:62964]
  a beta-D-Gal-(1->3)-beta-D-GlcNAc-(1->3)-beta-D-Gal-(1->4)-beta-D-Glc-(1<->1')-Cer(d18:1(4E)) + GDP-beta-L-fucose = alpha-L-fucosyl-(1->2)- beta-D-galactosyl-(1->3)-N-acetyl-beta-D-glucosaminyl-(1->3)-beta-D-galactosyl-(1->4)-beta-D-glucosyl-(1<->1')-N-acylsphing-4-enine + GDP + H(+) [RHEA:32175]
  a neolactoside nLc4Cer(d18:1(4E)) + GDP-beta-L-fucose = a neolactoside IV(2)-alpha-Fuc-nLc4Cer(d18:1(4E)) + GDP + H(+) [RHEA:48304]
Member: type 2 galactoside alpha-(1,2)-fucosyltransferase (EC 2.4.1.344); type 1 galactoside alpha-(1,2)-fucosyltransferase (EC 2.4.1.69). Genes: FD755_023963 (A0A5N3VVD0)
  a ganglioside GM1 + GDP-beta-L-fucose = a ganglioside Fuc-GM1 + GDP + H(+) [RHEA:48292]
  a beta-D-galactosyl-(1->4)-N-acetyl-beta-D-glucosaminyl derivative + GDP-beta-L-fucose = an alpha-L-Fuc-(1->2)-beta-D-Gal-(1->4)-beta-D-GlcNAc derivative + GDP + H(+) [RHEA:50668]
  a ganglioside GA1 + GDP-beta-L-fucose = a ganglioside Fuc-GA1 + GDP + H(+) [RHEA:48320]
  beta-D-galactosyl-(1->3)-N-acetyl-D-galactosamine + GDP-beta-L-fucose = alpha-L-fucosyl-(1->2)-beta-D-galactosyl-(1->3)-N-acetyl-D-galactosamine + GDP + H(+) [RHEA:62964]
  a beta-D-Gal-(1->3)-beta-D-GlcNAc-(1->3)-beta-D-Gal-(1->4)-beta-D-Glc-(1<->1')-Cer(d18:1(4E)) + GDP-beta-L-fucose = alpha-L-fucosyl-(1->2)- beta-D-galactosyl-(1->3)-N-acetyl-beta-D-glucosaminyl-(1->3)-beta-D-galactosyl-(1->4)-beta-D-glucosyl-(1<->1')-N-acylsphing-4-enine + GDP + H(+) [RHEA:32175]
  a neolactoside nLc4Cer(d18:1(4E)) + GDP-beta-L-fucose = a neolactoside IV(2)-alpha-Fuc-nLc4Cer(d18:1(4E)) + GDP + H(+) [RHEA:48304]
  Lc4Cer + GDP-beta-L-fucose = alpha-L-fucosyl-(1->2)-beta-D-galactosyl-(1->3)-N-acetyl-beta-D-glucosaminyl-(1->3)-beta-D-galactosyl-(1->4)-beta-D-glucosyl-(1<->1')-ceramide + GDP + H(+) [RHEA:48792]
  a ganglioside GM1 (d18:1(4E)) + GDP-beta-L-fucose = a ganglioside Fuc-GM1 (d18:1(4E)) + GDP + H(+) [RHEA:42040]
  a globoside GalGb4Cer (d18:1(4E)) + GDP-beta-L-fucose = a globoside Globo-H (d18:1(4E)) + GDP + H(+) [RHEA:42044]
  a ganglioside GD1b + GDP-beta-L-fucose = a ganglioside Fuc-GD1b + GDP + H(+) [RHEA:48324]
  a neolactoside nLc4Cer + GDP-beta-L-fucose = a neolactoside IV(2)-alpha-Fuc-nLc4Cer + GDP + H(+) [RHEA:48800]
  a beta-D-galactosyl-(1->3)-N-acetyl-beta-D-glucosaminyl derivative + GDP-beta-L-fucose = an alpha-L-Fuc-(1->2)-beta-D-Gal-(1->3)-beta-D-GlcNAc derivative + GDP + H(+) [RHEA:50664]
  a lactoside III(4)-a-Fuc-Lc4Cer + GDP-beta-L-fucose = a lactoside IV(2),III(4)-a-[Fuc]2-Lc4Cer + GDP + H(+) [RHEA:62616]
Member: polypeptide N-acetylgalactosaminyltransferase (EC 2.4.1.41). Genes: FD755_007524 (A0A5J5MHW1), FD755_008836 (A0A5J5MN62), FD755_002326 (A0A5J5N9K1), FD755_019508 (A0A5N3X4B0), FD755_014225 (A0A5N3XIK9), FD755_013635 (A0A5N3XQ10), FD755_012421 (A0A5N3XQ60), FD755_010169 (A0A5N3XXY2), FD755_009584 (A0A5N3XZB8)
  L-threonyl-[protein] + UDP-N-acetyl-alpha-D-galactosamine = a 3-O-[N-acetyl-alpha-D-galactosaminyl]-L-threonyl-[protein] + UDP + H(+) [RHEA:52424]
  L-seryl-[protein] + UDP-N-acetyl-alpha-D-galactosamine = a 3-O-[N-acetyl-alpha-D-galactosaminyl]-L-seryl-[protein] + UDP + H(+) [RHEA:23956]
Member: ditrans,polycis-polyprenyl diphosphate synthase [(2E,6E)-farnesyl diphosphate specific] (EC 2.5.1.87). Genes: FD755_008608 (A0A5J5MKU3), FD755_021489 (A0A5N3W1G6), FD755_011177 (A0A5N3XTK5)
  n isopentenyl diphosphate + (2E,6E)-farnesyl diphosphate = a di-trans,poly-cis-polyprenyl diphosphate + n diphosphate [RHEA:53008]
Member. Genes: FD755_002975 (A0A5J5N8U4)
  3-O-(alpha-D-mannosyl)-L-threonyl-[protein] + UDP-N-acetyl-alpha-D-glucosamine = 3-O-(N-acetyl-beta-D-glucosaminyl-(1->2)-alpha-D-mannosyl)-L-threonyl-[protein] + UDP + H(+) [RHEA:54128]
Member. Genes: FD755_007628 (A0A5J5MI16)
  an N-acetyl-alpha-neuraminyl-(2->3)-beta-D-galactosyl-(1->4)-N-acetyl-beta-D-glucosaminyl derivative + GDP-beta-L-fucose = an alpha-Neu5Ac-(2->3)-beta-D-Gal-(1->4)-[alpha-L-Fuc-(1->3)]-beta-D-GlcNAc derivative + GDP + H(+) [RHEA:56076]
Member: 4-galactosyl-N-acetylglucosaminide 3-alpha-L-fucosyltransferase (EC 2.4.1.152); 3-galactosyl-N-acetylglucosaminide 4-alpha-L-fucosyltransferase (EC 2.4.1.65). Genes: FD755_000680 (A0A5J5N155)
  an N-acetyl-alpha-neuraminyl-(2->3)-beta-D-galactosyl-(1->4)-N-acetyl-beta-D-glucosaminyl derivative + GDP-beta-L-fucose = an alpha-Neu5Ac-(2->3)-beta-D-Gal-(1->4)-[alpha-L-Fuc-(1->3)]-beta-D-GlcNAc derivative + GDP + H(+) [RHEA:56076]
  a beta-D-galactosyl-(1->4)-N-acetyl-beta-D-glucosaminyl derivative + GDP-beta-L-fucose = a beta-D-galactosyl-(1->4)-[alpha-L-fucosyl-(1->3)]-N-acetyl-beta-D-glucosaminyl derivative + GDP + H(+) [RHEA:14257]
  an alpha-Neu5Ac-(2->3)-beta-D-Gal-(1->4)-beta-D-GlcNAc-(1->3)-beta-D-Gal-(1->4)-[alpha-L-Fuc-(1->3)]-beta-D-GlcNAc derivative + GDP-beta-L-fucose = an alpha-Neu5Ac-(2->3)-beta-D-Gal-(1->4)-[alpha-L-Fuc-(1->3)]-beta-D-GlcNAc-(1->3)-beta-D-Gal-(1->4)-[alpha-L-Fuc-(1->3)]-beta-D-GlcNAc derivative + GDP + H(+) [RHEA:52864]
  beta-D-galactosyl-(1->4)-N-acetyl-D-glucosamine + GDP-beta-L-fucose = beta-D-galactosyl-(1->4)-[alpha-L-fucosyl-(1->3)]-N-acetyl-D-glucosamine + GDP + H(+) [RHEA:62824]
  a beta-D-galactosyl-(1->3)-N-acetyl-beta-D-glucosaminyl derivative + GDP-beta-L-fucose = a beta-D-galactosyl-(1->3)-[alpha-L-fucosyl-(1->4)]-N-acetyl-beta-D-glucosaminyl derivative + GDP + H(+) [RHEA:23628]
  an alpha-Neu5Ac-(2->3)-beta-D-Gal-(1->3)-D-GlcNAc derivative + GDP-beta-L-fucose = an alpha-Neu5Ac-(2->3)-beta-D-Gal-(1->3)-[alpha-L-Fuc-(1->4)]-beta-D-GlcNAc derivative + GDP + H(+) [RHEA:62904]
Member: 4-galactosyl-N-acetylglucosaminide 3-alpha-L-fucosyltransferase (EC 2.4.1.152). Genes: FD755_021573 (A0A5N3W2B3)
  an N-acetyl-alpha-neuraminyl-(2->3)-beta-D-galactosyl-(1->4)-N-acetyl-beta-D-glucosaminyl derivative + GDP-beta-L-fucose = an alpha-Neu5Ac-(2->3)-beta-D-Gal-(1->4)-[alpha-L-Fuc-(1->3)]-beta-D-GlcNAc derivative + GDP + H(+) [RHEA:56076]
  a beta-D-galactosyl-(1->4)-N-acetyl-beta-D-glucosaminyl derivative + GDP-beta-L-fucose = a beta-D-galactosyl-(1->4)-[alpha-L-fucosyl-(1->3)]-N-acetyl-beta-D-glucosaminyl derivative + GDP + H(+) [RHEA:14257]
  an alpha-Neu5Ac-(2->3)-beta-D-Gal-(1->4)-beta-D-GlcNAc-(1->3)-beta-D-Gal-(1->4)-beta-D-GlcNAc derivative + GDP-beta-L-fucose = an alpha-Neu5Ac-(2->3)-beta-D-Gal-(1->4)-beta-D-GlcNAc-(1->3)-beta-D-Gal-(1->4)-[alpha-L-Fuc-(1->3)]-beta-D-GlcNAc derivative + GDP + H(+) [RHEA:68044]
  a neolactoside nLc4Cer + GDP-beta-L-fucose = a neolactoside III(3)-alpha-Fuc-nLc4Cer + GDP + H(+) [RHEA:48376]
  beta-D-Gal-(1->4)-beta-D-GlcNAc-(1->3)-beta-D-Gal-(1->4)-D-Glc + GDP-beta-L-fucose = beta-D-Gal-(1->4)-[alpha-L-Fuc-(1->3)]-beta-D-GlcNAc-(1->3)-beta-D-Gal-(1->4)-D-Glc + GDP + H(+) [RHEA:77187]
  an alpha-L-Fuc-(1->2)-beta-D-Gal-(1->4)-beta-D-GlcNAc derivative + GDP-beta-L-fucose = an alpha-L-Fuc-(1->2)-beta-D-Gal-(1->4)-[alpha-L-Fuc-(1->3)]-beta-D-GlcNAc derivative + GDP + H(+) [RHEA:77191]
  alpha-N-glycoloylneuraminosyl-(2->3)-beta-D-galactosyl-(1->4)-N-acetyl-beta-D-glucosaminyl-(1->3)-beta-D-galactosyl-(1->4)-N-acetyl-beta-D-glucosaminyl-(1->3)-beta-D-galactosyl-(1->4)-beta-D-glucosyl-(1<->1')-ceramide + GDP-beta-L-fucose = alpha-N-glycoloylneuraminosyl-(2->3)-beta-D-galactosyl-(1->4)-N-acetyl-beta-D-glucosaminyl-(1->3)-beta-D-galactosyl-(1->4)-[alpha-L-fucosyl-(1->3)]-N-acetyl-beta-D-glucosaminyl-(1->3)-beta-D-galactosyl-(1->4)-beta-D-glucosyl-(1<->1')-ceramide + GDP + H(+) [RHEA:48388]
  alpha-D-galactosyl-(1->3)-beta-D-galactosyl-(1->4)-N-acetyl-beta-D-glucosaminyl-(1->3)-beta-D-galactosyl-(1->4)-beta-D-glucosyl-(1<->1')-ceramide + GDP-beta-L-fucose = a neolactoside IV(3)-alpha-Gal,III(3)-alpha-Fuc-nLc4Cer + GDP + H(+) [RHEA:48380]
Member: 4-galactosyl-N-acetylglucosaminide 3-alpha-L-fucosyltransferase (EC 2.4.1.152). Genes: FD755_017715 (A0A5N3XC69)
  an N-acetyl-alpha-neuraminyl-(2->3)-beta-D-galactosyl-(1->4)-N-acetyl-beta-D-glucosaminyl derivative + GDP-beta-L-fucose = an alpha-Neu5Ac-(2->3)-beta-D-Gal-(1->4)-[alpha-L-Fuc-(1->3)]-beta-D-GlcNAc derivative + GDP + H(+) [RHEA:56076]
  a beta-D-galactosyl-(1->4)-N-acetyl-beta-D-glucosaminyl derivative + GDP-beta-L-fucose = a beta-D-galactosyl-(1->4)-[alpha-L-fucosyl-(1->3)]-N-acetyl-beta-D-glucosaminyl derivative + GDP + H(+) [RHEA:14257]
  an alpha-Neu5Ac-(2->3)-beta-D-Gal-(1->4)-beta-D-GlcNAc-(1->3)-beta-D-Gal-(1->4)-beta-D-GlcNAc derivative + GDP-beta-L-fucose = an alpha-Neu5Ac-(2->3)-beta-D-Gal-(1->4)-beta-D-GlcNAc-(1->3)-beta-D-Gal-(1->4)-[alpha-L-Fuc-(1->3)]-beta-D-GlcNAc derivative + GDP + H(+) [RHEA:68044]
  an alpha-Neu5Ac-(2->3)-beta-D-Gal-(1->4)-beta-D-GlcNAc6S derivative + GDP-beta-L-fucose = an alpha-Neu5Ac-(2->3)-beta-D-Gal-(1->4)-[alpha-L-Fuc-(1->3)]-beta-D-GlcNAc6S derivative + GDP + H(+) [RHEA:62004]
Member: EGF-domain serine glucosyltransferase (EC 2.4.1.376); EGF-domain serine xylosyltransferase (EC 2.4.2.63). Genes: FD755_015668 (A0A5N3XKC1)
  L-seryl-[EGF-like domain protein] + UDP-alpha-D-glucose = 3-O-(beta-D-glucosyl)-L-seryl-[EGF-like domain protein] + UDP + H(+) [RHEA:58116]
  L-seryl-[EGF-like domain protein] + UDP-alpha-D-xylose = 3-O-(beta-D-xylosyl)-L-seryl-[EGF-like domain protein] + UDP + H(+) [RHEA:62016]
Member. Genes: FD755_007590 (A0A5J5MHC2)
  N(4)-(alpha-D-Man-(1->2)-alpha-D-Man-(1->2)-alpha-D-Man-(1->3)-[alpha-D-Man-(1->2)-alpha-D-Man-(1->3)-[alpha-D-Man-(1->2)-alpha-D-Man-(1->6)]-alpha-D-Man-(1->6)]-beta-D-Man-(1->4)-beta-D-GlcNAc-(1->4)-beta-D-GlcNAc)-L-asparaginyl-[protein] (N-glucan mannose isomer 9A1,2,3B1,2,3) + UDP-alpha-D-glucose = N(4)-(alpha-D-Glc-(1->3)-alpha-D-Man-(1->2)-alpha-D-Man-(1->2)-alpha-D-Man-(1->3)-[alpha-D-Man-(1->2)-alpha-D-Man-(1->3)-[alpha-D-Man-(1->2)-alpha-D-Man-(1->6)]-alpha-D-Man-(1->6)]-beta-D-Man-(1->4)-beta-D-GlcNAc-(1->4)-beta-D-GlcNAc)-L-asparaginyl-[protein] + UDP + H(+) [RHEA:61304]
Member: EGF-domain serine xylosyltransferase (EC 2.4.2.63); EGF-domain serine glucosyltransferase (EC 2.4.1.376). Genes: FD755_017140 (A0A5N3X961)
  L-seryl-[EGF-like domain protein] + UDP-alpha-D-xylose = 3-O-(beta-D-xylosyl)-L-seryl-[EGF-like domain protein] + UDP + H(+) [RHEA:62016]
  L-seryl-[EGF-like domain protein] + UDP-alpha-D-glucose = 3-O-(beta-D-glucosyl)-L-seryl-[EGF-like domain protein] + UDP + H(+) [RHEA:58116]
Member: peptide-O-fucosyltransferase (EC 2.4.1.221). Genes: FD755_006508 (A0A5J5MVM8)
  L-seryl-[protein] + GDP-beta-L-fucose = 3-O-(alpha-L-fucosyl)-L-seryl-[protein] + GDP + H(+) [RHEA:63644]
  L-threonyl-[protein] + GDP-beta-L-fucose = 3-O-(alpha-L-fucosyl)-L-threonyl-[protein] + GDP + H(+) [RHEA:70491]
Member: peptide-O-fucosyltransferase (EC 2.4.1.221). Genes: FD755_006780 (A0A5J5N2R8), FD755_014973 (A0A5N3XJ75)
  L-threonyl-[protein] + GDP-beta-L-fucose = 3-O-(alpha-L-fucosyl)-L-threonyl-[protein] + GDP + H(+) [RHEA:70491]
  L-seryl-[protein] + GDP-beta-L-fucose = 3-O-(alpha-L-fucosyl)-L-seryl-[protein] + GDP + H(+) [RHEA:63644]
Member: polyprenal reductase (EC 1.3.1.94); 3-oxo-5alpha-steroid 4-dehydrogenase (NADP(+)) (EC 1.3.1.22). Genes: FD755_022913 (A0A5N3VZL0)
  a di-trans,poly-cis-dolichal + NADP(+) = a di-trans,poly-cis-polyprenal + NADPH + H(+) [RHEA:80727]
  androst-4-ene-3,17-dione + NADPH + H(+) = 5alpha-androstan-3,17-dione + NADP(+) [RHEA:50816]
  a 3-oxo-5alpha-steroid + NADP(+) = a 3-oxo-Delta(4)-steroid + NADPH + H(+) [RHEA:54384]
  17beta-hydroxy-5alpha-androstan-3-one + NADP(+) = testosterone + NADPH + H(+) [RHEA:50820]
Other members. Genes: FD755_007834 (A0A5J5MIV3), FD755_008694 (A0A5J5ML87), FD755_008571 (A0A5J5MMA1), FD755_004354 (A0A5J5MRG8), FD755_005477 (A0A5J5MTF6), FD755_005310 (A0A5J5MYA5), FD755_000641 (A0A5J5MZI6), FD755_001682 (A0A5J5N2K5), FD755_002101 (A0A5J5N3C5), FD755_024416 (A0A5N3V9M3), FD755_024190 (A0A5N3VCM4), FD755_021483 (A0A5N3W227), FD755_019943 (A0A5N3X1W0), FD755_019514 (A0A5N3X2Q7), FD755_018215 (A0A5N3X812), FD755_017473 (A0A5N3XAM8), FD755_015967 (A0A5N3XIA1), FD755_015779 (A0A5N3XIG0), FD755_015151 (A0A5N3XIL2), FD755_014158 (A0A5N3XIU6), FD755_013458 (A0A5N3XM21), FD755_013302 (A0A5N3XNA9), FD755_011015 (A0A5N3XS98), FD755_009262 (A0A5N3XV05), FD755_009440 (A0A5N3XV74), FD755_009276 (A0A5N3XWY3), FD755_009854 (A0A5N3Y039)
